Tetrahydrofolylpolyglutamate biosynthesis in Musa acuminata subsp. malaccensis

Class: Cofactor biosynthesis. Proteins placed by automatic annotation (unreviewed entries).

Member: tetrahydrofolate synthase (EC 6.3.2.17). Genes: Ma06_g35910 (A0A804JP71), Ma09_g03530 (A0A804KFJ3)
  (6S)-5,6,7,8-tetrahydrofolyl-(gamma-L-Glu)(n) + L-glutamate + ATP = (6S)-5,6,7,8-tetrahydrofolyl-(gamma-L-Glu)(n+1) + ADP + phosphate + H(+) [RHEA:10580]
